A KEGG organism pathway
Organism: Rhizorhabdus wittichii RW1 (Prokaryotes > Bacteria > Alphaproteobacteria > Rhizorhabdus)
Derived from the reference map by orthology, which does not show that the pathway is active here.

## Genes
Swit_1518: transcription-repair coupling factor [K03723; EC 5.6.2.4]
Swit_3107: Excinuclease ABC subunit A [K03701]
Swit_4677: Excinuclease ABC subunit B [K03702]
Swit_4491: Excinuclease ABC subunit C [K03703]
Swit_1212: ATP-dependent DNA helicase UvrD [K03657; EC 5.6.2.4]
Swit_0450: DNA polymerase I [K02335; EC 2.7.7.7]
Swit_4727: DNA ligase, NAD-dependent [K01972; EC 6.5.1.2]

This pathway is Nucleotide excision repair - Rhizorhabdus wittichii RW1.
KEGG pathway swi03420
Class: Genetic Information Processing > Replication and repair

Nucleotide excision repair (NER) is a mechanism to recognize and repair bulky DNA damage caused by compounds, environmental carcinogens, and exposure to UV-light. In humans hereditary defects in the NER pathway are linked to at least three diseases: xeroderma pigmentosum (XP), Cockayne syndrome (CS), and trichothiodystrophy (TTD). The repair of damaged DNA involves at least 30 polypeptides within two different sub-pathways of NER known as transcription-coupled repair (TCR-NER) and global genome repair (GGR-NER). TCR refers to the expedited repair of lesions located in the actively transcribed strand of genes by RNA polymerase II (RNAP II). In GGR-NER the first step of damage recognition involves XPC-hHR23B complex together with XPE complex (in prokaryotes, uvrAB complex). The following steps of GGR-NER and TCR-NER are similar.

## Related pathways
RNA polymerase
